Organism: Ligilactobacillus agilis DSM 20509. Proteins placed by automatic annotation (unreviewed entries).

Sub-pathway: XMP from IMP
Step 1 of 1: IMP dehydrogenase (EC 1.1.1.205). Genes: guaB (FC14_GL000015, A0A0R2ABT6)
  IMP + NAD(+) + H2O = XMP + NADH + H(+) [RHEA:11708]

Pathway: XMP biosynthesis via de novo pathway (purine metabolism) in Ligilactobacillus agilis DSM 20509.
